EMBL GEMs Caballeronia sordidicola: Exchange and demand reactions
Organism: Caballeronia sordidicola
184 reactions.

Boundary reactions, extracellular space, both ways: D-Glucose; H2O; H+; 2-Phosphoglycolate; L-Leucine; 3 Hydroxyphenylacetic acid; 3-Methylbutanoic acid; 3-Oxoadipate; 4-Hydroxybenzaldehyde; 4-Hydroxybenzoate; L-Alanine; Chloride; 5-Methylthio-D-ribose; L-Arabinose; 4-Aminobutanoate; Acetoacetate; Acetaldehyde; N-Acetyl-D-glucosamine; Acetate; N-Acetylneuraminate; Phosphate; O-Acetyl-L-serine; Adenosine; Ammonium; Adenine; 2-Oxoglutarate; L-Malate; L-Asparagine; L-Glutamine; L-Threonine; L-Arginine; Allantoin; Cys-Gly; Maltose; D Arabinose; Fe3+; L-Lysine; Ornithine; L-Aspartate; L-Phenylalanine; Arsenite; Arsenate; Potassium; L-Proline; Beta-Alanine; Cellobiose; Methanol; Butanesulfonate; Butanesulfonate; Butyrate (n-C4:0); Benzaldehyde; Benzoate; Calcium; 1,5-Diaminopentane; Choline sulfate; Citrate; Magnesium; Mn2+; Co2+; Zinc; Succinate; Formate; Cold adapted KDO(2)-lipid (A); Oxalate; CO2; Cytosine; Cu2+; Cu+; Cyanate; O2; L-Glutamate; Cytidine; Deoxyadenosine; Decanoate (n-C10:0); Deoxycytidine; 2-Dehydro-3-deoxy-D-gluconate; D-Lactate; Dimethyl sulfide; Dimethyl sulfoxide; Deoxyuridine; D-Galacturonate; Ethanolamine; Ethanesulfonate; Ethanesulfonate; Ethanol; H2; Fe2+; Enterochelin; Fe-enterobactin; D-Fructose; Fumarate; Sn-Glycero-3-phosphocholine; Sn-Glycero-3-phosphoethanolamine; Sn-Glycero-3-phospho-1-inositol; Glycerophosphoserine; D-Galactose; L-Galactonate; D-Galactonate; D Galactarate; D-Galactarate; Reduced glutathione; D-Gluconate; D-Glucarate; D-Glucuronate; Glycerol 3-phosphate; Glycine betaine; Glycerol 2-phosphate; Glycolate; Glycerol; 4-Amino-4-deoxy-L-arabinose modified core oligosaccharide lipid A (G. metallireducens, variant 1); Oxidized glutathione; Hydrogen peroxide; Guanine; Hydrogen sulfide; 3-hydroxycinnamic acid; Hexanesulfonate; L-Histidine; 4-Hydroxyphenylacetate; Hypoxanthine; Taurine; Isobutyrate; Isocitrate; L-Isoleucine; Myo-Inositol; Isethionic acid; Isethionate; KDO(2)-lipid IV(A); Lactose; L-Cysteate; KDO(2)-lipid (A); L-Lactate; D-Malate; Maltoheptaose; Mannotetraose; Melibiose; L-Methionine; Molybdate; Undecaprenyl diphosphate; Methanesulfonate; Nitrite; Nitrate; Nitric oxide; Uridine; Oxaloacetate; Undecaprenyl diphosphate galactose-rhamnose-mannose-abequose-acetyl; Octanoate (n-C8:0); Orotate; Phenylacetic acid; Propionate (n-C3:0); L-Prolinylglycine.

Boundary reactions, extracellular space, both ways: Putrescine; Pyridoxamine; Pyridoxine; Pyruvate; Quinate; Sulfate; Urate; L-Tyrosine; L-Valine; Raffinose; Spermidine; D-Ribose; Salmochelin-S4; D-Sorbitol; Shikimate; Sulfite; Sulfur; Sulfoacetate; Sulfoacetate; L-tartrate; Thymidine; Toluene; Trehalose; Thiosulfate; Undecaprenyl phosphate; Xanthine; D-Xylose.

Boundary reactions, cytosol, leaves the system: 2-Octaprenyl-6-hydroxyphenol; 4-Hydroxy-benzyl alcohol; 5'-deoxyribose; Bis-molybdopterin guanine dinucleotide; Heme O; Lipoate (protein bound); Siroheme.